# beta-Lactam resistance - Phytobacter ursingii
KEGG pathway kin01501
Organism: Phytobacter ursingii (Prokaryotes > Bacteria > Enterobacteria > Phytobacter)
The steps and any description are KEGG's general ones. This genome's genes are matched to them by orthology.
Class: Human Diseases > Drug resistance: antimicrobial

Interactions and regulation (reference wiring, genes placed by orthology):
- Key: -> activation, -| inhibition, => induced expression, =| repressed expression, --- binding, -+- dissociation, ..> indirect effect, -/- lost interaction, ... state change.
- AB182_08880 [ompF] -> beta-Lactam antibiotics
- beta-Lactam antibiotics -| mrcA; AB182_17920 [mrdA]; AB182_21290 [ftsI]; the complex of AB182_19560 [acrB]/AB182_10880 [adeB] + AB182_19555 [acrA] + AB182_29200 [tolC]/AB182_12795 [oprM]
- beta-Lactam antibiotics -> ampG; oppB group (oppB, oppD, AB182_16130 [oppA], AB182_12925 [oppA], AB182_13290 [oppA], AB182_13280 [oppC], AB182_13270 [oppF]) (indirect effect)
- oppB group -> AB182_09630 [nagZ] (indirect effect)
- ampG -> AB182_09630 [nagZ] (indirect effect)
- AB182_10860 [adeS] -> AB182_10880 [adeB] (indirect effect)
- AB182_00475 [blaOXA-2] -| beta-Lactam antibiotics
- AB182_03045 [blaTEM] group (AB182_03045 [blaTEM], AB182_00235 [blaTEM], AB182_00590 [blaSHV], AB182_00195 [blaKPC]) -| beta-Lactam antibiotics
- AB182_10865 [adeR] -> AB182_10880 [adeB] (indirect effect)

Genes:
- AB182_08880: membrane protein [K09476]
- ampG (AB182_19785): muropeptide transporter [K08218]
- AB182_09630: beta-hexosaminidase [K01207; EC 3.2.1.52]
- AB182_16130: peptide ABC transporter substrate-binding protein [K15580]
- AB182_12925: peptide ABC transporter substrate-binding protein [K15580]
- AB182_13290: peptide ABC transporter substrate-binding protein [K15580]
- oppB (AB182_13285): oligopeptide transporter permease [K15581]
- AB182_13280: peptide ABC transporter permease [K15582]
- oppD (AB182_13275): oligopeptide transporter ATP-binding component [K15583]
- AB182_13270: peptide ABC transporter ATP-binding protein [K10823]
- AB182_19555: multidrug transporter [K03585]
- AB182_19560: multidrug transporter [K18138]
- AB182_12795: transporter [K18139]
- AB182_10860: histidine kinase [K18143; EC 2.7.13.3]
- AB182_10865: chemotaxis protein CheY [K18144]
- AB182_10880: acriflavine resistance protein B [K18146]
- AB182_29200: membrane protein [K12340]
- mrcA (AB182_27425): penicillin-binding protein 1A [K05366; EC 2.4.99.28, 3.4.16.4]
- AB182_17920: penicillin-binding protein 2 [K05515; EC 3.4.16.4]
- AB182_21290: cell division protein FtsI [K03587; EC 3.4.16.4]
- AB182_03045: class A beta-lactamase [K18698; EC 3.5.2.6]
- AB182_00235: class A beta-lactamase [K18698; EC 3.5.2.6]
- AB182_00590: class A beta-lactamase [K18699; EC 3.5.2.6]
- AB182_00195: beta-lactamase [K18768; EC 3.5.2.6]
- AB182_00475: beta-lactamase [K18791; EC 3.5.2.6]

Modules complete in this genome:
- Carbapenem resistance (M00851)
